Protein processing in endoplasmic reticulum - Pan troglodytes (chimpanzee)
KEGG pathway ptr04141
Organism: Pan troglodytes (chimpanzee) (Eukaryotes > Animals > Mammals > Primates)
Derived from the reference map by orthology, which does not show that the pathway is active here.
Class: Genetic Information Processing > Folding, sorting and degradation

The endoplasmic reticulum (ER) is a subcellular organelle where proteins are folded with the help of lumenal chaperones. Newly synthesized peptides enter the ER via the sec61 pore and are glycosylated. Correctly folded proteins are packaged into transport vesicles that shuttle them to the Golgi complex. Misfolded proteins are retained within the ER lumen in complex with molecular chaperones. Proteins that are terminally misfolded bind to BiP and are directed toward degradation through the proteasome in a process called ER-associated degradation (ERAD). Accumulation of misfolded proteins in the ER causes ER stress and activates a signaling pathway called the unfolded protein response (UPR). In certain severe situations, however, the protective mechanisms activated by the UPR are not sufficient to restore normal ER function and cells die by apoptosis.

Interactions and regulation (reference wiring, genes placed by orthology):
  SEC13/SEC31B/SEC31A binds SEC23A group (SEC23A, SEC23B, SEC24C, SEC24B, SEC24D, SEC24A) and SAR1A/SAR1B.
  PREB activates SAR1A/SAR1B.
  ERO1A/ERO1B activates P4HB group (P4HB, PDIA4, PDIA6, ERP29, TXNDC5).
  BCAP31 binds the complex of SSR1 group (SSR1, SSR2, SSR3, SSR4) + SEC61A2 group (SEC61A2, SEC61A1, SEC61B, SEC61G, 107967332 [SEC61B]).
  SVIP inhibits UBXN1 group (UBXN1, UBXN4, UBXN2A, UBXN6, NSFL1C) and NPLOC4.
  SVIP binds VCP.
  UBXN1 group binds VCP.
  NPLOC4 binds VCP and UFD1/100615379 [UFD1].
  EIF2AK3 phosphorylates EIF2S1.
  EIF2AK3 activates NFE2L2.
  EIF2S1 activates ATF4.
  ATF4 activates DDIT3 and PPP1R15A.
  PPP1R15A inhibits EIF2S1 by dephosphorylation.
  DDIT3 inhibits BCL2.
  NFE2L2 activates DDIT3.
  WFS1 inhibits ATF6/ATF6B.
  ATF6/ATF6B activates DDIT3.
  ERN1 activates TRAF2 and XBP1.
  TRAF2 activates MAP3K5.
  MAP3K5 activates MAP2K7.
  MAP2K7 activates MAPK8/MAPK10/MAPK9.
  XBP1 activates DDIT3.
  BCL2 inhibits BAX/BAK1.
  BAX/BAK1 activates CAPN1/CAPN2.
  CAPN1/CAPN2 activates CASP12.

Genes:
  RAD23A (100608041): UV excision repair protein RAD23 homolog A isoform X1 [K10839]
  100608599: LOW QUALITY PROTEIN: heat shock protein HSP 90-alpha [K04079]
  SAR1A (100608758): GTP-binding protein SAR1a [K07953; EC 3.6.5.-]
  KRTCAP2 (100610529): keratinocyte-associated protein 2 [K28202]
  SEC31B (100610792): LOW QUALITY PROTEIN: protein transport protein Sec31B [K14005]
  UBQLN3 (100610941): ubiquilin-3 [K04523]
  RRBP1 (100613210): ribosome-binding protein 1 isoform X1 [K14000]
  SSR1 (100614603): translocon-associated protein subunit alpha isoform X2 [K13249]
  100615379: ubiquitin fusion degradation protein 1 [K14016]
  TXNDC5 (100615889): thioredoxin domain-containing protein 5 [K13984; EC 5.3.4.1]
  101057367: ubiquilin [K04523]
  OSTC (107966147): oligosaccharyltransferase complex subunit OSTC isoform X2 [K26501]
  107967332: protein transport protein SEC61 subunit beta [K09481]
  107967560: dolichyl-diphosphooligosaccharide---protein glycosyltransferase subunit DAD1/OST2 [K12668]
  107973291: heat shock 70 kDa protein 1-like [K03283]
  ATF6B (107975108): cyclic AMP-dependent transcription factor ATF-6 beta isoform X1 [K09049]
  107975372: oligosaccharyltransferase complex subunit OSTC [K26501]
  HSPA6 (112205859): heat shock 70 kDa protein 6 [K03283]
  129136056: oligosaccharyltransferase complex subunit OSTC [K26501]
  129138867: LOW QUALITY PROTEIN: protein disulfide-isomerase A3-like [K08056; EC 5.3.4.1]
  129143655: oligosaccharyltransferase complex subunit OSTC [K26501]
  ATXN3L (134809375): ataxin-3-like protein [K11863; EC 3.4.22.-]
  SEC61G (387278): protein transport protein Sec61 subunit gamma [K07342]
  SEC61A2 (450305): protein transport protein Sec61 subunit alpha isoform X2 [K10956]
  DNAJC1 (450344): dnaJ homolog subfamily C member 1 [K09521]
  MAPK8 (450445): mitogen-activated protein kinase 8 isoform X1 [K04440; EC 2.7.11.24]
  SEC24C (450525): protein transport protein Sec24C [K14007]
  DNAJB12 (450887): dnaJ homolog subfamily B member 12 isoform X2 [K09518]
  SVIP (451082): small VCP/p97-interacting protein [K14014]
  GANAB (451258): neutral alpha-glucosidase AB isoform X2 [K05546; EC 3.2.1.207]
  UBXN1 (451261): UBX domain-containing protein 1 isoform X1 [K24348]
  CAPN1 (451317): calpain-1 catalytic subunit [K01367; EC 3.4.22.52]
  CRYAB (451543): alpha-crystallin B chain [K09542]
  HYOU1 (451600): hypoxia up-regulated protein 1 isoform X2 [K09486]
  HSPA8 (451629): heat shock cognate 71 kDa protein [K03283]
  STT3A (451648): dolichyl-diphosphooligosaccharide--protein glycosyltransferase subunit STT3A [K07151; EC 2.4.99.18]
  DDIT3 (452017): DNA damage-inducible transcript 3 protein isoform X1 [K04452]
  OS9 (452022): protein OS-9 isoform X6 [K10088]
  HSP90B1 (452187): endoplasmin precursor [K09487]
  HSPH1 (452522): heat shock protein 105 kDa isoform X4 [K09485]
  UGGT2 (452628): UDP-glucose:glycoprotein glucosyltransferase 2 isoform X2 [K11718; EC 2.4.1.-]
  DAD1 (452783): dolichyl-diphosphooligosaccharide--protein glycosyltransferase subunit DAD1 [K12668]
  SEC23A (452871): protein transport protein Sec23A [K14006]
  ERO1A (452908): ERO1-like protein alpha [K10950; EC 1.8.4.-]
  EIF2S1 (452980): eukaryotic translation initiation factor 2 subunit 1 [K03237]
  SEL1L (453080): protein sel-1 homolog 1 isoform X2 [K14026]
  SELENOS (453691): selenoprotein S [K14025]
  STUB1 (453803): E3 ubiquitin-protein ligase CHIP isoform X1 [K09561; EC 2.3.2.27]
  HERPUD1 (454109): homocysteine-responsive endoplasmic reticulum-resident ubiquitin-like domain member 1 protein isoform X4 [K14027]
  ERN1 (454769): serine/threonine-protein kinase/endoribonuclease IRE1 isoform X1 [K08852; EC 2.7.11.1, 3.1.26.-]
  NPLOC4 (454960): nuclear protein localization protein 4 homolog isoform X2 [K14015]
  P4HB (454970): protein disulfide-isomerase precursor [K09580; EC 5.3.4.1]
  DERL2 (455251): derlin-2 isoform X1 [K13989]
  LMAN1 (455448): protein ERGIC-53 isoform X1 [K10080]
  UBXN6 (455604): UBX domain-containing protein 6 isoform X2 [K14011]
  PRKCSH (455731): glucosidase 2 subunit beta isoform X1 [K08288]
  CALR (455756): calreticulin [K08057]
  PPP1R15A (456191): protein phosphatase 1 regulatory subunit 15A isoform X1 [K14019]
  HSPBP1 (456299): hsp70-binding protein 1 [K09562]
  456748: magnesium transporter protein 1-like [K19478]
  457015: LOW QUALITY PROTEIN: endoplasmin-like [K09487]
  MAN1A2 (457159): mannosyl-oligosaccharide 1,2-alpha-mannosidase IB isoform X2 [K01230; EC 3.2.1.113]
  UBE2J2 (457188): ubiquitin-conjugating enzyme E2 J2 [K04554; EC 2.3.2.23]
  SSR2 (457379): translocon-associated protein subunit beta [K13250]
  UBQLN4 (457380): ubiquilin-4 isoform X1 [K04523]
  ATF6 (457461): cyclic AMP-dependent transcription factor ATF-6 alpha isoform X3 [K09054]
  EDEM3 (457578): ER degradation-enhancing alpha-mannosidase-like protein 3 isoform X2 [K10086]
  CAPN2 (457765): calpain-2 catalytic subunit [K03853; EC 3.4.22.53]
  UBE4B (457924): ubiquitin conjugation factor E4 B isoform X1 [K10597; EC 2.3.2.27]
  FBXO2 (457951): F-box only protein 2 [K10099]
  EDEM2 (458197): ER degradation-enhancing alpha-mannosidase-like protein 2 [K10085]
  RPN2 (458228): dolichyl-diphosphooligosaccharide--protein glycosyltransferase subunit 2 isoform X1 [K12667]
  DNAJC5 (458423): dnaJ homolog subfamily C member 5 [K09525]
  SEC23B (458432): protein transport protein Sec23B [K14006]
  CRYAA (458589): alpha-crystallin A chain isoform X2 [K09541]
  UFD1 (458650): ubiquitin recognition factor in ER-associated degradation protein 1 isoform X1 [K14016]
  XBP1 (458735): LOW QUALITY PROTEIN: X-box-binding protein 1 [K09027]
  RNF185 (458768): E3 ubiquitin-protein ligase RNF185 isoform X1 [K10666; EC 2.3.2.27]
  RBX1 (458860): E3 ubiquitin-protein ligase RBX1 [K03868; EC 2.3.2.32]
  PREB (459094): prolactin regulatory element-binding protein isoform X3 [K14003]
  EIF2AK3 (459388): eukaryotic translation initiation factor 2-alpha kinase 3 [K08860; EC 2.7.11.1]
  PDIA6 (459509): protein disulfide-isomerase A6 precursor [K09584; EC 5.3.4.1]
  UGGT1 (459600): UDP-glucose:glycoprotein glucosyltransferase 1 isoform X1 [K11718; EC 2.4.1.-]
  UBXN4 (459632): UBX domain-containing protein 4 [K24348]
  DNAJC10 (459799): dnaJ homolog subfamily C member 10 isoform X1 [K09530; EC 1.8.4.-]
  SEC13 (460167): protein SEC13 homolog [K14004]
  NGLY1 (460233): peptide-N(4)-(N-acetyl-beta- glucosaminyl)asparagine amidase isoform X4 [K01456; EC 3.5.1.52]
  SEC61A1 (460669): protein transport protein Sec61 subunit alpha [K10956]
  RPN1 (460673): dolichyl-diphosphooligosaccharide--protein glycosyltransferase subunit 1 precursor [K12666]
  SSR3 (460799): translocon-associated protein subunit gamma isoform X1 [K13251]
  DNAJB11 (460911): dnaJ homolog subfamily B member 11 isoform X1 [K09517]
  WFS1 (461100): wolframin [K14020]
  SEC31A (461210): protein transport protein Sec31A isoform X15 [K14005]
  MAPK10 (461358): mitogen-activated protein kinase 10 isoform X3 [K04440; EC 2.7.11.24]
  SEC24B (461431): protein transport protein Sec24B isoform X1 [K14007]
  SEC24D (461660): protein transport protein Sec24D isoform X1 [K14007]
  MARCHF6 (461722): E3 ubiquitin-protein ligase MARCH6 isoform X1 [K10661; EC 2.3.2.27]
  461941: ubiquitin-conjugating enzyme E2 D3-like [K06689; EC 2.3.2.23]
  SKP1 (462063): S-phase kinase-associated protein 1 [K03094]
  SAR1B (462069): GTP-binding protein SAR1b [K07953; EC 3.6.5.-]
  UBE2D2 (462108): ubiquitin-conjugating enzyme E2 D2 [K06689; EC 2.3.2.23]
  LMAN2 (462302): vesicular integral-membrane protein VIP36 isoform X1 [K10082]
  CANX (462330): calnexin isoform X2 [K08054]
  MAPK9 (462336): mitogen-activated protein kinase 9 isoform X1 [K04440; EC 2.7.11.24]
  BAK1 (462616): bcl-2 homologous antagonist/killer [K14021]
  BAG2 (462797): BAG family molecular chaperone regulator 2 isoform X1 [K09556]
  UBE2J1 (462883): ubiquitin-conjugating enzyme E2 J1 [K10578; EC 2.3.2.23]
  SEC63 (462915): translocation protein SEC63 homolog isoform X1 [K09540]
  MAP3K5 (463023): mitogen-activated protein kinase kinase kinase 5 isoform X1 [K04426; EC 2.7.11.25]
  MAN1A1 (463148): mannosyl-oligosaccharide 1,2-alpha-mannosidase IA [K01230; EC 3.2.1.113]
  UBE2D4 (463379): ubiquitin-conjugating enzyme E2 D4 isoform X5 [K06689; EC 2.3.2.23]
  463446: S-phase kinase-associated protein 1-like [K03094]
  CUL1 (463821): cullin-1 [K03347]
  PDIA4 (463822): protein disulfide-isomerase A4 isoform X1 [K09582; EC 5.3.4.1]
  TUSC3 (464002): tumor suppressor candidate 3 isoform X2 [K12669, K19478]
  464123: E3 ubiquitin-protein ligase RNF5-like [K10666; EC 2.3.2.27]
  TRAM1 (464227): translocating chain-associated membrane protein 1 [K14010]
  UBQLN1 (464550): ubiquilin-1 isoform X1 [K04523]
  HSPA5 (464733): endoplasmic reticulum chaperone BiP [K09490; EC 5.6.1.10]
  TRAF2 (464876): TNF receptor-associated factor 2 isoform X1 [K03173; EC 2.3.2.27]
  PLAA (465026): phospholipase A-2-activating protein isoform X2 [K14018]
  BAG1 (465041): BAG family molecular chaperone regulator 1 isoform X3 [K09555]
  MBTPS2 (465532): membrane-bound transcription factor site-2 protease isoform X2 [K07765; EC 3.4.24.85]
  MAGT1 (465726): magnesium transporter protein 1 [K19478]
  SSR4 (465928): translocon-associated protein subunit delta isoform X1 [K04571]
  SYVN1 (466660): E3 ubiquitin-protein ligase synoviolin isoform X1 [K10601; EC 2.3.2.27]
  CASP12 (466766): inactive caspase-12 isoform X1 [K04741; EC 3.4.22.-]
  LMAN1L (467826): LOW QUALITY PROTEIN: protein ERGIC-53-like [K10081]
  MBTPS1 (468050): membrane-bound transcription factor site-1 protease [K08653; EC 3.4.21.112]
  DNAJB1 (468747): dnaJ homolog subfamily B member 1 [K09507]
  YOD1 (469659): ubiquitin thioesterase OTU1 [K13719; EC 3.1.2.-]
  ERO1B (469720): ERO1-like protein beta precursor [K10976; EC 1.8.4.-]
  FBXO6 (469799): F-box only protein 6 [K10100]
  NSFL1C (469859): NSFL1 cofactor p47 isoform X4 [K14012]
  SEL1L2 (469885): protein sel-1 homolog 2 isoform X8 [K14026]
  UBXN2A (470326): UBX domain-containing protein 2A [K24349]
  ERLEC1 (470375): endoplasmic reticulum lectin 1 precursor [K14008]
  EDEM1 (471107): ER degradation-enhancing alpha-mannosidase-like protein 1 isoform X1 [K10084]
  TRAM1L1 (471289): translocating chain-associated membrane protein 1-like 1 [K14010]
  SEC24A (471787): protein transport protein Sec24A isoform X4 [K14007]
  HSPA1L (471967): heat shock 70 kDa protein 1-like isoform X1 [K03283]
  472599: LOW QUALITY PROTEIN: heat shock cognate 71 kDa protein-like [K03283]
  RAD23B (473012): UV excision repair protein RAD23 homolog B [K10839]
  MAN1B1 (473099): endoplasmic reticulum mannosyl-oligosaccharide 1,2-alpha-mannosidase isoform X3 [K23741; EC 3.2.1.209]
  DNAJA2 (473274): dnaJ homolog subfamily A member 2 [K09503]
  UBE2G2 (474042): ubiquitin-conjugating enzyme E2 G2 isoform X2 [K04555; EC 2.3.2.23]
  AMFR (735643): E3 ubiquitin-protein ligase AMFR [K10636; EC 2.3.2.36]
  MAN1C1 (736491): mannosyl-oligosaccharide 1,2-alpha-mannosidase IC [K01230; EC 3.2.1.113]
  DNAJC3 (736800): dnaJ homolog subfamily C member 3 [K09523]
  HSP90AB1 (737497): heat shock protein HSP 90-beta [K04079]
  ERP29 (738376): endoplasmic reticulum resident protein 29 isoform X1 [K09586]
  BCL2 (738409): apoptosis regulator Bcl-2 isoform X1 [K02161]
  ATXN3 (738729): ataxin-3 isoform X6 [K11863; EC 3.4.22.-]
  BCAP31 (738935): B-cell receptor-associated protein 31 isoform X1 [K14009]
  TMEM258 (739125): transmembrane protein 258 [K26502]
  MOGS (740472): mannosyl-oligosaccharide glucosidase [K01228; EC 3.2.1.106]
  741033: S-phase kinase-associated protein 1-like [K03094]
  DNAJC5G (741108): dnaJ homolog subfamily C member 5G [K09525]
  PRKN (741350): E3 ubiquitin-protein ligase parkin isoform X1 [K04556; EC 2.3.2.31]
  NFE2L2 (742622): nuclear factor erythroid 2-related factor 2 isoform X1 [K05638]
  CKAP4 (742720): cytoskeleton-associated protein 4 [K13999]
  PDIA3 (742723): protein disulfide-isomerase A3 precursor [K08056; EC 5.3.4.1]
  HSPA4L (742975): heat shock 70 kDa protein 4L isoform X1 [K09485]
  MAP2K7 (743199): dual specificity mitogen-activated protein kinase kinase 7 isoform X3 [K04431; EC 2.7.12.2]
  DNAJB2 (743367): dnaJ homolog subfamily B member 2 [K09508]
  UBQLN2 (743819): ubiquilin-2 [K04523]
  HSP90AA1 (743883): heat shock protein HSP 90-alpha [K04079]
  DNAJC5B (744068): dnaJ homolog subfamily C member 5B [K09525]
  DDOST (744092): dolichyl-diphosphooligosaccharide--protein glycosyltransferase 48 kDa subunit [K12670]
  SEC62 (744481): translocation protein SEC62 isoform X1 [K12275]
  ATF4 (744513): cyclic AMP-dependent transcription factor ATF-4 [K04374]
  UBE2D3 (745118): ubiquitin-conjugating enzyme E2 D3 isoform X1 [K06689; EC 2.3.2.23]
  UBE2D1 (745141): ubiquitin-conjugating enzyme E2 D1 isoform X2 [K06689; EC 2.3.2.23]
  HSPA1B (745166): heat shock 70 kDa protein 1 [K03283]
  RNF5 (745946): E3 ubiquitin-protein ligase RNF5 [K10666; EC 2.3.2.27]
  STT3B (746396): dolichyl-diphosphooligosaccharide--protein glycosyltransferase subunit STT3B isoform X1 [K07151; EC 2.4.99.18]
  DNAJA1 (746627): dnaJ homolog subfamily A member 1 [K09502]
  BAX (747093): apoptosis regulator BAX isoform X1 [K02159]
  DERL3 (747196): derlin-3 isoform X4 [K13989]
  SIL1 (747459): nucleotide exchange factor SIL1 precursor [K14001]
  VCP (747490): transitional endoplasmic reticulum ATPase [K13525]
  SEC61B (747589): protein transport protein Sec61 subunit beta isoform X2 [K09481]
  748740: LOW QUALITY PROTEIN: heat shock 70 kDa protein 6 [K03283]
  UBE2G1 (750513): ubiquitin-conjugating enzyme E2 G1 isoform X2 [K10575; EC 2.3.2.23]

Compounds on the reference map, across all species:
Calcium cation; (Glc)3 (GlcNAc)2 (Man)9 (Asn)1; (Glc)1 (GlcNAc)2 (Man)9 (Asn)1; (GlcNAc)2 (Man)9 (Asn)1; (GlcNAc)2 (Man)5 (Asn)1; (GlcNAc)2 (Man)8 (Asn)1

Related pathways:
  N-Glycan biosynthesis; Proteasome; Protein export; Apoptosis; Type II diabetes mellitus; Alzheimer disease; Parkinson disease; Prion disease

References:
  Naidoo N. ER and aging-Protein folding and the ER stress response. Ageing Res Rev 8:150-9 (2009) doi:10.1016/j.arr.2009.03.001
  Malhotra JD and Kaufman RJ. The endoplasmic reticulum and the unfolded protein response. Semin Cell Dev Biol 18:716-31 (2007) doi:10.1016/j.semcdb.2007.09.003
  Maattanen P et al. Protein quality control in the ER: the recognition of misfolded proteins. Semin Cell Dev Biol 21:500-11 (2010) doi:10.1016/j.semcdb.2010.03.006
  Stolz A and Wolf DH. Endoplasmic reticulum associated protein degradation: a chaperone assisted journey to hell. Biochim Biophys Acta 1803:694-705 (2010) doi:10.1016/j.bbamcr.2010.02.005
  Dejgaard K et al. Organization of the Sec61 translocon, studied by high resolution native electrophoresis. J Proteome Res 9:1763-71 (2010) doi:10.1021/pr900900x
